Protoheme biosynthesis in Polynucleobacter hirudinilacicola

Class: Porphyrin-containing compound metabolism. Proteins placed by automatic annotation (unreviewed entries).

Sub-pathway: protoheme from protoporphyrin-IX
Step 1 of 1: protoporphyrin ferrochelatase (EC 4.98.1.1); coproporphyrin ferrochelatase (EC 4.99.1.9). Genes: hemH (B6A14_05550, A0A210RWD8)
  heme b + 2 H(+) = protoporphyrin IX + Fe(2+) [RHEA:22584]
  Fe-coproporphyrin III + 2 H(+) = coproporphyrin III + Fe(2+) [RHEA:49572]
